Tetrahydrofolate biosynthesis in Parasphingorhabdus halotolerans

Class: Cofactor biosynthesis. Proteins placed by automatic annotation (unreviewed entries).

Sub-pathway: 5,6,7,8-tetrahydrofolate from 7,8-dihydrofolate
Step 1 of 1: dihydrofolate reductase (EC 1.5.1.3). Genes: HF685_12425 (A0A6H2DPT6)
  (6S)-5,6,7,8-tetrahydrofolate + NADP(+) = 7,8-dihydrofolate + NADPH + H(+) [RHEA:15009]

Not placed at a step:
Other members. Genes: folK (HF685_15405, A0A6H2DRQ8)
